Organism: Eucalyptus grandis
Source: MapMan bin assignment (MapMan 3, Phytozome 201)

Genes assigned to this bin (1):
- n-octanoyl-homoserine lactone

MapMan bin: signaling
Identifier: 30.1008
Parent bin: signalling
